L-methionine biosynthesis via de novo pathway in Pyricularia grisea

Class: Amino-acid biosynthesis. Proteins placed by automatic annotation (unreviewed entries).

Sub-pathway: L-homoserine from L-aspartate
Step 2 of 3: aspartate-semialdehyde dehydrogenase (EC 1.2.1.11). Genes: PgNI_10300 (A0A6P8AYC9)
  L-aspartate 4-semialdehyde + phosphate + NADP(+) = 4-phospho-L-aspartate + NADPH + H(+) [RHEA:24284]
Step 3 of 3: homoserine dehydrogenase (EC 1.1.1.3). Genes: PgNI_08225 (A0A6P8AWD6)
  L-homoserine + NADP(+) = L-aspartate 4-semialdehyde + NADPH + H(+) [RHEA:15761]

Not placed at a step:
Other members. Genes: PgNI_05776 (A0A6P8B514)
